Organism: Acanthosepion pharaonis. Proteins placed by automatic annotation (unreviewed entries).

Member: triacylglycerol lipase (EC 3.1.1.3); hormone-sensitive lipase (EC 3.1.1.79). Genes: SPHA_24713 (A0A812BY05)
  a triacylglycerol + H2O = a diacylglycerol + a fatty acid + H(+) [RHEA:12044]
  1-(9Z-octadecenoyl)-glycerol + H2O = glycerol + (9Z)-octadecenoate + H(+) [RHEA:38487]
  1,2,3-tri-(9Z-octadecenoyl)-glycerol + H2O = di-(9Z)-octadecenoylglycerol + (9Z)-octadecenoate + H(+) [RHEA:38575]
  1,2-di-(9Z-octadecenoyl)-glycerol + (9Z)-octadecenoate + H(+) = 1,2,3-tri-(9Z-octadecenoyl)-glycerol + H2O [RHEA:38379]
  2-(9Z-octadecenoyl)-glycerol + H2O = glycerol + (9Z)-octadecenoate + H(+) [RHEA:38491]
  2-(5Z,8Z,11Z,14Z-eicosatetraenoyl)-glycerol + H2O = glycerol + (5Z,8Z,11Z,14Z)-eicosatetraenoate + H(+) [RHEA:26132]
  cholesteryl (9Z-octadecenoate) + H2O = cholesterol + (9Z)-octadecenoate + H(+) [RHEA:33875]
  a diacylglycerol + H2O = a monoacylglycerol + a fatty acid + H(+) [RHEA:32731]
  all-trans-retinyl hexadecanoate + H2O = all-trans-retinol + hexadecanoate + H(+) [RHEA:13933]
  1,2-di-(9Z-octadecenoyl)-sn-glycerol + H2O = (9Z-octadecenoyl)-glycerol + (9Z)-octadecenoate + H(+) [RHEA:39935]
  1-O-hexadecyl-2-acetyl-sn-glycerol + H2O = 1-O-hexadecyl-sn-glycerol + acetate + H(+) [RHEA:38563]
  1,2-di-(9Z-octadecenoyl)-glycerol + H2O = (9Z-octadecenoyl)-glycerol + (9Z)-octadecenoate + H(+) [RHEA:38455]
  1,3-di-(9Z-octadecenoyl)-glycerol + H2O = 1-(9Z-octadecenoyl)-glycerol + (9Z)-octadecenoate + H(+) [RHEA:39939]
  2,3-di-(9Z)-octadecenoyl-sn-glycerol + H2O = 2-(9Z-octadecenoyl)-glycerol + (9Z)-octadecenoate + H(+) [RHEA:38383]
  1,2-di-(9Z-octadecenoyl)-glycerol + H2O = 2-(9Z-octadecenoyl)-glycerol + (9Z)-octadecenoate + H(+) [RHEA:38659]
  a monoacylglycerol + H2O = glycerol + a fatty acid + H(+) [RHEA:15245]

Pathway: triacylglycerol degradation (glycerolipid metabolism) in Acanthosepion pharaonis.
